Menaquinone biosynthesis in Chryseobacterium rhizoplanae

Class: Quinol/quinone metabolism. Proteins placed by automatic annotation (unreviewed entries).

Sub-pathway: menaquinol from 1,4-dihydroxy-2-naphthoate
Step 1 of 2: 1,4-dihydroxy-2-naphthoate polyprenyltransferase (EC 2.5.1.74). Genes: menA (SAMN06265171_10476, A0A521D0P5)
  an all-trans-polyprenyl diphosphate + 1,4-dihydroxy-2-naphthoate + H(+) = a 2-demethylmenaquinol + CO2 + diphosphate [RHEA:26478]
Step 2 of 2: demethylmenaquinone methyltransferase (EC 2.1.1.163). Genes: menG (SAMN06265171_10194, A0A521AES8)
  a 2-demethylmenaquinol + S-adenosyl-L-methionine = a menaquinol + S-adenosyl-L-homocysteine + H(+) [RHEA:42640]

Not placed at a step:
Member: 2-succinyl-5-enolpyruvyl-6-hydroxy-3-cyclohexene-1-carboxylic-acid synthase (EC 2.2.1.9). Genes: menD (SAMN06265171_1076, A0A521E6I7)
  isochorismate + 2-oxoglutarate + H(+) = 5-enolpyruvoyl-6-hydroxy-2-succinyl-cyclohex-3-ene-1-carboxylate + CO2 [RHEA:25593]
Member: 1,4-dihydroxy-2-naphthoyl-CoA synthase (EC 4.1.3.36). Genes: menB (SAMN06265171_10477, A0A521D0M8)
  2-succinylbenzoyl-CoA + H(+) = 1,4-dihydroxy-2-naphthoyl-CoA + H2O [RHEA:26562]
